Organism: Calamus simplicifolius
Source: MapMan bin assignment (PLAZA 5.0)

Genes assigned to this bin (1):
- CALSI_Maker00037124

MapMan bin: Photosynthesis > photophosphorylation > photosystem I > LHC-I complex > component LHCa4
Identifier: 1.1.4.1.4
Parent bin: Photosynthesis > photophosphorylation > photosystem I > LHC-I complex
